Glycosylphosphatidylinositol-anchor biosynthesis in Sapajus apella

Class: Glycolipid biosynthesis. Proteins placed by automatic annotation (unreviewed entries).

Member: N-acetylglucosaminylphosphatidylinositol deacetylase (EC 3.5.1.89). Genes: PIGL (A0A6J3I0D3)
  a 6-(N-acetyl-alpha-D-glucosaminyl)-1-(1,2-diacyl-sn-glycero-3-phospho)-1D-myo-inositol + H2O = a 6-(alpha-D-glucosaminyl)-1-(1,2-diacyl-sn-glycero-3-phospho)-1D-myo-inositol + acetate [RHEA:11660]
Member: phosphatidylinositol N-acetylglucosaminyltransferase (EC 2.4.1.198). Genes: PIGA (A0A6J3IH55)
  a 1,2-diacyl-sn-glycero-3-phospho-(1D-myo-inositol) + UDP-N-acetyl-alpha-D-glucosamine = a 6-(N-acetyl-alpha-D-glucosaminyl)-1-(1,2-diacyl-sn-glycero-3-phospho)-1D-myo-inositol + UDP + H(+) [RHEA:14789]
Other members. Genes: PIGF (A0A6J3EL09), PIGO (A0A6J3EMD8), PIGH (A0A6J3F826), PIGG (A0A6J3FVD2), PIGM (A0A6J3GF99), PIGP (A0A6J3HRW0), PIGW (A0A6J3I1Y4), PIGS (A0A6J3I3Q8), PIGC (A0A6J3IYE6), PIGN (A0A6J3J3X4), PIGU (A0A6J3J859), PIGK (A0A6J3JD87), PIGX (A0A6J3JI02), PIGV (A0A6J3JR80)
